# Ubiquinone and other terpenoid-quinone biosynthesis - Candidatus Nitrosocosmicus oleophilus
KEGG pathway taa00130
Organism: Candidatus Nitrosocosmicus oleophilus (Prokaryotes > Archaea > Nitrososphaerota > Nitrosocosmicus)
Derived from the reference map by orthology, which does not show that the pathway is active here.
Class: Metabolism > Metabolism of cofactors and vitamins

Ubiquinone (UQ), also called coenzyme Q, and plastoquinone (PQ) are electron carriers in oxidative phosphorylation and photosynthesis, respectively. The quinoid nucleus of ubiquinone is derived from the shikimate pathway; 4-hydroxybenzoate is directly formed from chorismate in bacteria, while it can be formed from either chorismate or tyrosine in yeast. The following biosynthesis of terpenoid moiety involves reactions of prenylation, decarboxylation, and three hydroxylations alternating with three methylations. The order of these reactions are somewhat different between bacteria and yeast. Phylloquinone (vitamin K1), menaquinone (vitamin K2), and tocopherol (vitamin E) are fat-soluble vitamins. Phylloquinone is a compound present in all photosynthetic plants serving as a cofactor for photosystem I-mediated electron transport. Menaquinone is an obligatory component of the electron-transfer pathway in bacteria.

[Menaquinone biosynthesis, modified futalosine pathway (module M00931, partly present)]
Step 1: Chorismate => 3-[(1-Carboxyvinyl)oxy]benzoate. Reaction R10666. No gene is listed for this step.
Step 2: 3-[(1-Carboxyvinyl)oxy]benzoate => 6-Amino-6-deoxyfutalosine. S-Adenosyl-L-methionine + 3-[(1-Carboxyvinyl)oxy]benzoate + H2O <=> 6-Amino-6-deoxyfutalosine + L-Methionine + HCO3- (R10667, EC 2.5.1.120). Catalysed by aminodeoxyfutalosine synthase: mqnE_2 (NMY3_02629).
Step 3: 6-Amino-6-deoxyfutalosine => Dehypoxanthine futalosine. Reaction R10668. No gene is listed for this step.
Step 4: Dehypoxanthine futalosine => Cyclic dehypoxanthine futalosine. Dehypoxanthine futalosine + S-Adenosyl-L-methionine <=> Cyclic dehypoxanthine futalosine + 5'-Deoxyadenosine + L-Methionine (R08588, EC 1.21.98.1). Catalysed by cyclic dehypoxanthinyl futalosine synthase: mqnE_3 (NMY3_02630).
Step 5: Cyclic dehypoxanthine futalosine => 1,4-Dihydroxy-6-naphthoate. Cyclic dehypoxanthine futalosine <=> 1,4-Dihydroxy-6-naphthoate + Glycerone (R08589, EC 4.1.99.29). Catalysed by 5,8-dihydroxy-2-naphthoate synthase: mqnD (NMY3_02628).

[Further reactions]
  2-Methoxy-6-all-trans-polyprenyl-1,4-benzoquinol => 5-Methoxy-2-methyl-3-(all-trans-polyprenyl)benzene-1,4-diol. S-Adenosyl-L-methionine + 2-Methoxy-6-all-trans-polyprenyl-1,4-benzoquinol <=> S-Adenosyl-L-homocysteine + 5-Methoxy-2-methyl-3-(all-trans-polyprenyl)benzene-1,4-diol (R09737, EC 2.1.1.201). Catalysed by demethylmenaquinone methyltransferase / 2-methoxy-6-polyprenyl-1,4-benzoquinol methylase: ubiE_2 (NMY3_02642), ubiE_3 (NMY3_03123).
  1,4-Dihydroxy-2-naphthoate + all-trans-Polyprenyl diphosphate => Demethylmenaquinol. all-trans-Polyprenyl diphosphate + 1,4-Dihydroxy-2-naphthoate <=> Demethylmenaquinol + Diphosphate + CO2 (R10757, EC 2.5.1.74). Catalysed by 1,4-dihydroxy-2-naphthoate polyprenyltransferase: menA (NMY3_02391).
  Demethylmenaquinol => Menaquinol. Demethylmenaquinol + S-Adenosyl-L-methionine <=> Menaquinol + S-Adenosyl-L-homocysteine (R09736, EC 2.1.1.163). Catalysed by demethylmenaquinone methyltransferase / 2-methoxy-6-polyprenyl-1,4-benzoquinol methylase: ubiE_2, ubiE_3.
  4-Hydroxy-3-polyprenylbenzoate => 2-Polyprenylphenol. 2-Polyprenylphenol + CO2 <=> 4-Hydroxy-3-polyprenylbenzoate (R04985, EC 4.1.1.98). Catalysed by 4-hydroxy-3-polyprenylbenzoate decarboxylase: ubiD (NMY3_02276); flavin prenyltransferase: pad1 (NMY3_03325).
  Phylloquinone => Phylloquinol. Phylloquinone + NADH + H+ <=> Phylloquinol + NAD+ (R03816, EC 1.6.5.2). Catalysed by NAD(P)H dehydrogenase (quinone): NMY3_03239.
  Menaquinone => Menaquinol. Menaquinone + H+ + NADH <=> Menaquinol + NAD+ (R02964, EC 1.6.5.2). Catalysed by NAD(P)H dehydrogenase (quinone): NMY3_03239.
  2-Polyprenyl-6-methoxy-1,4-benzoquinone + S-Adenosyl-L-methionine <=> 2-Polyprenyl-3-methyl-6-methoxy-1,4-benzoquinone + S-Adenosyl-L-homocysteine (R08774). Catalysed by demethylmenaquinone methyltransferase / 2-methoxy-6-polyprenyl-1,4-benzoquinol methylase: ubiE_2, ubiE_3.

[Compounds on the reference map, across all species]
L-Tyrosine; 4-Hydroxybenzoate; p-Coumaroyl-CoA; Chorismate; Geranyl diphosphate; Geranylgeranyl diphosphate; Ubiquinol; trans-Cinnamate; Homogentisate; 4-Coumarate; Menaquinone; Isochorismate; 3-(4-Hydroxyphenyl)pyruvate; Phylloquinone; alpha-Tocopherol; gamma-Tocopherol; 2-Succinylbenzoate; 4-Hydroxybenzoyl-CoA; 2-Succinylbenzoyl-CoA; Phylloquinol; 1,4-Dihydroxy-2-naphthoate; (R)-3-(4-Hydroxyphenyl)lactate; 4-(beta-D-Glucosyloxy)benzoate; all-trans-Nonaprenyl diphosphate; Phytyl diphosphate; 2-Polyprenylphenol; (1R,6R)-6-Hydroxy-2-succinylcyclohexa-2,4-diene-1-carboxylate; Menaquinol; all-trans-Polyprenyl diphosphate; 4-Hydroxy-3-polyprenylbenzoate; Vitamin K1 epoxide; Spirodilactone; Geranylhydroquinone; 2-Phytyl-1,4-naphthoquinone; delta-Tocopherol; beta-Tocopherol; alpha-Tocotrienol; beta-Tocotrienol; gamma-Tocotrienol; delta-Tocotrienol; 1,4-Dihydroxy-2-naphthoyl-CoA; 2-Methyl-6-phytylquinol; 2,3-Dimethyl-5-phytylquinol; 2-Succinyl-5-enolpyruvyl-6-hydroxy-3-cyclohexene-1-carboxylate; Plastoquinol-9; Futalosine; Dehypoxanthine futalosine; Cyclic dehypoxanthine futalosine; 1,4-Dihydroxy-6-naphthoate; Shikonin; 2-Polyprenyl-6-hydroxyphenol; 2-Polyprenyl-6-methoxyphenol; 3,4-Dihydroxy-5-polyprenylbenzoate; 3-Methoxy-4-hydroxy-5-polyprenylbenzoate; 2-Methyl-6-solanyl-1,4-benzoquinol; Geranyl-hydroxybenzoate; 3''-Hydroxy-geranylhydroquinone; Deoxyshikonin; Dihydroechinofuran; Dihydroshikonofuran; Demethylmenaquinol; 2-Methoxy-6-all-trans-polyprenyl-1,4-benzoquinol; 5-Methoxy-2-methyl-3-(all-trans-polyprenyl)benzene-1,4-diol; 2,3-Epoxymenaquinone; 6-Geranylgeranyl-2-methylbenzene-1,4-diol; 6-Geranylgeranyl-2,3-dimethylbenzene-1,4-diol; 3-[(1-Carboxyvinyl)oxy]benzoate; 6-Amino-6-deoxyfutalosine; Demethylphylloquinol; 3-Demethylubiquinol; 2-Carboxy-1,4-naphthoquinone

[Related pathways]
  Oxidative phosphorylation; Phenylalanine, tyrosine and tryptophan biosynthesis; Terpenoid backbone biosynthesis
